A KEGG organism pathway
Organism: Mycobacterium avium 104 (Prokaryotes > Bacteria > Actinomycetota > Mycobacterium)
Derived from the reference map by orthology, which does not show that the pathway is active here.

## Reactions
cis-4-Hydroxy-D-proline => 1-Pyrroline-4-hydroxy-2-carboxylate. cis-4-Hydroxy-D-proline + Oxygen <=> 1-Pyrroline-4-hydroxy-2-carboxylate + Hydrogen peroxide (R04221, EC 1.4.3.3). Catalysed by D-amino-acid oxidase: MAV_2796.
D-Ornithine => 5-Amino-2-oxopentanoic acid. D-Ornithine + H2O + Oxygen <=> 5-Amino-2-oxopentanoic acid + Ammonia + Hydrogen peroxide (R02457, EC 1.4.3.3). Catalysed by D-amino-acid oxidase: MAV_2796.
D-Arginine => 5-Guanidino-2-oxopentanoate. D-Arginine + H2O + Oxygen <=> 5-Guanidino-2-oxopentanoate + Ammonia + Hydrogen peroxide (R02923, EC 1.4.3.3). Catalysed by D-amino-acid oxidase: MAV_2796.
L-Alanine <=> D-Alanine (R00401, EC 5.1.1.1). Catalysed by alanine racemase: alr (MAV_4372).
D-Alanine => D-Alanyl-D-alanine. ATP + 2 D-Alanine <=> ADP + Orthophosphate + D-Alanyl-D-alanine (R01150, EC 6.3.2.4). Catalysed by D-alanine-D-alanine ligase: MAV_3830.
D-Glutamine => D-Glutamate. D-Glutamine + H2O <=> D-Glutamate + Ammonia (R01579, EC 3.5.1.2). Catalysed by phosphoribosylformylglycinamidine synthase subunit PurQ / glutaminase: purQ (MAV_0736).
D-Glutamate => UDP-N-acetylmuramoyl-L-alanyl-D-glutamate. ATP + UDP-N-acetylmuramoyl-L-alanine + D-Glutamate <=> ADP + Orthophosphate + UDP-N-acetylmuramoyl-L-alanyl-D-glutamate (R02783, EC 6.3.2.9). Catalysed by UDP-N-acetylmuramoylalanine--D-glutamate ligase: murD (MAV_2334).
L-Glutamate <=> D-Glutamate (R00260, EC 5.1.1.3). Catalysed by glutamate racemase: murI (MAV_1555).
D-Proline => 1-Pyrroline-2-carboxylate. D-Proline + Oxygen <=> 1-Pyrroline-2-carboxylate + Hydrogen peroxide (R02894, EC 1.4.3.3). Catalysed by D-amino-acid oxidase: MAV_2796.
LL-2,6-Diaminoheptanedioate <=> meso-2,6-Diaminoheptanedioate (R02735, EC 5.1.1.7). Catalysed by diaminopimelate epimerase: dapF (MAV_3619).
meso-2,6-Diaminoheptanedioate => L-Lysine. meso-2,6-Diaminoheptanedioate <=> L-Lysine + CO2 (R00451, EC 4.1.1.20). Catalysed by diaminopimelate decarboxylase: lysA (MAV_1160), lysA (MAV_1508).

The pathway described above: D-Amino acid metabolism - Mycobacterium avium 104
KEGG pathway mav00470
Class: Metabolism > Metabolism of other amino acids
